A KEGG organism pathway
Organism: Amedibacterium intestinale JCM 30884 (Prokaryotes > Bacteria > other Bacillota > Amedibacterium)
Genes are placed on KEGG's reference pathway by orthology. The organism may not use every step.

Interactions and regulation (reference wiring, genes placed by orthology):
Key: -> activation, -| inhibition, => induced expression, =| repressed expression, --- binding, -+- dissociation, ..> indirect effect, -/- lost interaction, ... state change.
Aargi30884_27190 [ptsI] -> Aargi30884_26790 [ptsH] (phosphorylation)
Aargi30884_26790 [ptsH] -> Aargi30884_19370 [crr]/Aargi30884_22850 [crr]; bglC group (bglC, Aargi30884_08820 [bglF], Aargi30884_17750 [bglF], Aargi30884_19350 [bglF], Aargi30884_19680 [bglF], Aargi30884_22840 [bglF]); the complex of ptcC group (ptcC, Aargi30884_17660 [celB], Aargi30884_19800 [celB], Aargi30884_21380 [celB], Aargi30884_21680 [celB], Aargi30884_25700 [celB]) + pts15B group (pts15B, ptcB, Aargi30884_19810 [celA], Aargi30884_21390 [celA], Aargi30884_21670 [celA], Aargi30884_25690 [celA]) + celC_1 group (celC_1, ptcA_1, ptcA_2, celC_2, Aargi30884_19820 [celC], Aargi30884_21640 [celC], Aargi30884_25680 [celC]); mtlA/Aargi30884_06050 [mtlA]; the complex of Aargi30884_00080 [manZ] + Aargi30884_00070 [manY]; the complex of Aargi30884_14270 [agaV] + Aargi30884_14250 [agaE] + Aargi30884_14260 [agaW] + Aargi30884_11750 [agaF]/Aargi30884_14290 [agaF]; the complex of Aargi30884_21200 [agaB]/Aargi30884_21240 [agaB] + Aargi30884_11750 [agaF]/Aargi30884_14290 [agaF] + Aargi30884_21180 [agaD] + Aargi30884_21190 [agaC]; Aargi30884_00090 [gfrA] (phosphorylation)
Aargi30884_19370 [crr]/Aargi30884_22850 [crr] is linked to D-Glucose 6-phosphate (relation type not given)
The complex of Aargi30884_00080 [manZ] + Aargi30884_00070 [manY] is linked to D-Mannose 6-phosphate (relation type not given)
Aargi30884_19370 [crr]/Aargi30884_22850 [crr] is linked to Maltose 6'-phosphate/D-Glucose 6-phosphate (relation type not given)
Aargi30884_00090 [gfrA] is linked to Fructoselysine 6-phosphate/Glucoselysine-6-phosphate (relation type not given)
bglC group is linked to Arbutin 6-phosphate/Salicin 6-phosphate (relation type not given)
Aargi30884_19370 [crr]/Aargi30884_22850 [crr] is linked to Arbutin 6-phosphate/Salicin 6-phosphate/6-Phospho-beta-D-glucosyl-(1,4)-D-glucose (relation type not given)
The complex of Aargi30884_21200 [agaB]/Aargi30884_21240 [agaB] + Aargi30884_11750 [agaF]/Aargi30884_14290 [agaF] + Aargi30884_21180 [agaD] + Aargi30884_21190 [agaC] is linked to D-Galactosamine 6-phosphate (relation type not given)
The complex of Aargi30884_14270 [agaV] + Aargi30884_14250 [agaE] + Aargi30884_14260 [agaW] + Aargi30884_11750 [agaF]/Aargi30884_14290 [agaF] is linked to N-Acetyl-D-galactosamine 6-phosphate (relation type not given)
Aargi30884_19370 [crr]/Aargi30884_22850 [crr] is linked to N-Acetylmuramic acid 6-phosphate (relation type not given)
Aargi30884_19370 [crr]/Aargi30884_22850 [crr] is linked to alpha,alpha'-Trehalose 6-phosphate (relation type not given)
mtlA/Aargi30884_06050 [mtlA] is linked to D-Mannitol 1-phosphate (relation type not given)
The complex of ptcC group + pts15B group + celC_1 group is linked to N,N'-Diacetylchitobiose 6'-phosphate/6-Phospho-beta-D-glucosyl-(1,4)-D-glucose (relation type not given)
Aargi30884_26790 [ptsH] -> Aargi30884_22720 [fruA]/Aargi30884_22710 [fruAb]/Aargi30884_22700 [fruB] (phosphorylation)
D-Glucose is linked to Aargi30884_19370 [crr]/Aargi30884_22850 [crr] (relation type not given)
D-Mannose is linked to the complex of Aargi30884_00080 [manZ] + Aargi30884_00070 [manY] (relation type not given)
fruK_1/fruK_2/fruK_3 is linked to beta-D-Fructose 1,6-bisphosphate (relation type not given)
Maltose/D-Glucose is linked to Aargi30884_19370 [crr]/Aargi30884_22850 [crr] (relation type not given)
Fructoselysine/Glucoselysine is linked to Aargi30884_00090 [gfrA] (relation type not given)
Arbutin/Salicin is linked to bglC group (relation type not given)
Arbutin/Salicin/Cellobiose is linked to Aargi30884_19370 [crr]/Aargi30884_22850 [crr] (relation type not given)
N-Acetyl-D-galactosamine is linked to the complex of Aargi30884_14270 [agaV] + Aargi30884_14250 [agaE] + Aargi30884_14260 [agaW] + Aargi30884_11750 [agaF]/Aargi30884_14290 [agaF] (relation type not given)
D-Galactosamine is linked to the complex of Aargi30884_21200 [agaB]/Aargi30884_21240 [agaB] + Aargi30884_11750 [agaF]/Aargi30884_14290 [agaF] + Aargi30884_21180 [agaD] + Aargi30884_21190 [agaC] (relation type not given)
alpha,alpha-Trehalose is linked to Aargi30884_19370 [crr]/Aargi30884_22850 [crr] (relation type not given)
N-Acetylmuramate is linked to Aargi30884_19370 [crr]/Aargi30884_22850 [crr] (relation type not given)
Mannitol is linked to mtlA/Aargi30884_06050 [mtlA] (relation type not given)
Cellobiose/Chitobiose is linked to the complex of ptcC group + pts15B group + celC_1 group (relation type not given)

Genes:
Aargi30884_27190: phosphoenolpyruvate-protein phosphotransferase [K08483; EC 2.7.3.9]
Aargi30884_26790: phosphocarrier protein HPr [K02784]
Aargi30884_19370: PTS glucose transporter subunit IIA [K02777; EC 2.7.1.-]
Aargi30884_22850: hypothetical protein [K02777; EC 2.7.1.-]
Aargi30884_08820: hypothetical protein [K02757; EC 2.7.1.-]
bglC (Aargi30884_11300): PTS beta-glucoside transporter subunit EIIBCA [K02757; EC 2.7.1.-]
Aargi30884_17750: PTS beta-glucoside transporter subunit EIIBCA [K02757; EC 2.7.1.-]
Aargi30884_19350: hypothetical protein [K02757; EC 2.7.1.-]
Aargi30884_19680: PTS beta-glucoside transporter subunit EIIBCA [K02757; EC 2.7.1.-]
Aargi30884_22840: hypothetical protein [K02757; EC 2.7.1.-]
mtlA (Aargi30884_06030): PTS mannitol transporter subunit IICBA [K02800; EC 2.7.1.197]
Aargi30884_06050: hypothetical protein [K02800; EC 2.7.1.197]
celC_1 (Aargi30884_17680): PTS cellobiose transporter subunit IIA [K02759; EC 2.7.1.196, 2.7.1.205]
ptcA_1 (Aargi30884_17850): PTS cellobiose transporter subunit IIA [K02759; EC 2.7.1.196, 2.7.1.205]
ptcA_2 (Aargi30884_19550): PTS cellobiose transporter subunit IIA [K02759; EC 2.7.1.196, 2.7.1.205]
Aargi30884_19820: PTS lactose transporter subunit IIA [K02759; EC 2.7.1.196, 2.7.1.205]
celC_2 (Aargi30884_21410): PTS cellobiose transporter subunit IIA [K02759; EC 2.7.1.196, 2.7.1.205]
Aargi30884_21640: PTS mannose transporter subunit IIA [K02759; EC 2.7.1.196, 2.7.1.205]
Aargi30884_25680: PTS lactose transporter subunit IIA [K02759; EC 2.7.1.196, 2.7.1.205]
pts15B (Aargi30884_17670): PTS sugar transporter subunit IIB [K02760; EC 2.7.1.196, 2.7.1.205]
ptcB (Aargi30884_17860): PTS sugar transporter subunit IIB [K02760; EC 2.7.1.196, 2.7.1.205]
Aargi30884_19810: PTS sugar transporter subunit IIB [K02760; EC 2.7.1.196, 2.7.1.205]
Aargi30884_21390: PTS sugar transporter subunit IIB [K02760; EC 2.7.1.196, 2.7.1.205]
Aargi30884_21670: PTS sugar transporter subunit IIB [K02760; EC 2.7.1.196, 2.7.1.205]
Aargi30884_25690: PTS sugar transporter subunit IIB [K02760; EC 2.7.1.196, 2.7.1.205]
Aargi30884_17660: permease IIC component [K02761]
ptcC (Aargi30884_17870): permease IIC component [K02761]
Aargi30884_19800: permease IIC component [K02761]
Aargi30884_21380: permease IIC component [K02761]
Aargi30884_21680: permease IIC component [K02761]
Aargi30884_25700: permease IIC component [K02761]
Aargi30884_00070: PTS N-acetylgalactosamine transporter subunit IIA [K02795]
Aargi30884_00080: PTS N-acetylglucosamine transporter subunit IIABC [K02796]
Aargi30884_00090: PTS fructose transporter subunit IIA [K19506; EC 2.7.1.-]
Aargi30884_11750: PTS fructose transporter subunit IIA [K02744; EC 2.7.1.-]
Aargi30884_14290: PTS mannose transporter subunit IIA [K02744; EC 2.7.1.-]
Aargi30884_14270: PTS N-acetylgalactosamine transporter subunit IIB [K02745; EC 2.7.1.-]
Aargi30884_14260: PTS N-acetylgalactosamine transporter subunit IIC [K02746]
Aargi30884_14250: PTS N-acetylgalactosamine transporter subunit IID [K02747]
Aargi30884_21200: N-acetylgalactosamine-specific phosphotransferase enzyme IIB component 1 [K10984; EC 2.7.1.-]
Aargi30884_21240: PTS N-acetylgalactosamine transporter subunit IIB [K10984; EC 2.7.1.-]
Aargi30884_21190: N-acetylgalactosamine permease IIC component 1 [K10985]
Aargi30884_21180: PTS N-acetylgalactosamine transporter subunit IID [K10986]
Aargi30884_22720: PTS protein [K02770; EC 2.7.1.202]
Aargi30884_22710: PTS fructose transporter subunit IIB [K02769; EC 2.7.1.202]
Aargi30884_22700: PTS fructose transporter subunit IIA [K02768; EC 2.7.1.202]
fruK_1 (Aargi30884_00110): tagatose-6-phosphate kinase [K00882; EC 2.7.1.56]
fruK_2 (Aargi30884_06080): tagatose-6-phosphate kinase [K00882; EC 2.7.1.56]
fruK_3 (Aargi30884_11510): tagatose-6-phosphate kinase [K00882; EC 2.7.1.56]

Name of this pathway: Phosphotransferase system (PTS) - Amedibacterium intestinale JCM 30884
KEGG pathway aarg02060
Class: Environmental Information Processing > Membrane transport
